AMP biosynthesis via de novo pathway in Pelagimonas phthalicica

Class: Purine metabolism. Proteins placed by automatic annotation (unreviewed entries).

Sub-pathway: AMP from IMP
Step 1 of 2: adenylosuccinate synthase (EC 6.3.4.4). Genes: purA (TRP8649_01897, A0A238JCA3)
  IMP + L-aspartate + GTP = N(6)-(1,2-dicarboxyethyl)-AMP + GDP + phosphate + 2 H(+) [RHEA:15753]
Step 2 of 2: adenylosuccinate lyase (EC 4.3.2.2). Genes: purB (TRP8649_03006, A0A238JE16)
  (2S)-2-[5-amino-1-(5-phospho-beta-D-ribosyl)imidazole-4-carboxamido]succinate = 5-amino-1-(5-phospho-beta-D-ribosyl)imidazole-4-carboxamide + fumarate [RHEA:23920]
  N(6)-(1,2-dicarboxyethyl)-AMP = fumarate + AMP [RHEA:16853]
